methyl indole-3-acetate interconversion

Organism: Anacardium occidentale
Source: CashewCyc enzyme list, placed on PMN pathways by enzyme name (computationally predicted pathway/genome database)

Identifier: PWY0A-6303
Synonyms: MeIAA interconversion; Methyl IAA biosynthesis; MeIAA biosynthesis
Pathway class: Auxin Biosynthesis
Linked pathways: (indol-3-yl)acetate -> indole-3-acetate biosynthesis II
Evidence in the reference record: experimental
References: PMID 16169896, 18467465, 19369216

Summary (from the reference record of this pathway):
Indole-3-acetic acid (IAA) is an abundant form of the potent phytohormone auxin. It affects many aspects of plant growth and development and also participates in responses to biotic and abiotic stimuli [PMID 15749753, 18541211]. IAA can be conjugated to a number of small molecules, including sugars and amino acids and it can be modified with additional functional groups, including a methyl group. All of these additions, including methylation, can affect the biological activity and biochemical properties of this important hormone [PMID 15749753]. The biological relevance of methyl IAA (MeIAA) is still under investigation. The addition of a methyl group to IAA converts it from an acid to a nonpolar compound and should enable it to cross membranes more easily. [PMID 18467465]. Some experiments suggest that MeIAA is an inactive form of IAA [PMID 18467465]. On the other hand, several studies have shown that the exogenous application of MeIAA can cause auxin-like phenotypic changes in plants, and, in some cases, the phenotypes are even stronger than when IAA is applied directly [PMID 16169896, 17926040]. Therefore, if MeIAA is inactive, this suggests that plants must have adequate levels of MeIAA methylesterase activity to convert exogenously applied MeIAA to IAA. Endogenous MeIAA, like methyl salicylate [PMID 17916738], may be a transport form of the hormone that is moved from its site of production to a site of auxin activity and then transformed into active IAA by methylesterases [PMID 18467465]. MeIAA is difficult to detect in plants [PMID 16169896, 18467465], and this compound only accumulates at very low levels in Arabidopsis [PMID 18367217] however it has been observed in a number of plant species (catalogued in KNApSAcK). In addition, the phenotypic effects caused by changes the levels of IAMT or MES activity in plants argue that this pathway is important for normal plant growth and development [PMID 16169896, 18467465]. Additional work will be needed to clarify the biological role of MeIAA and to identify the taxonomic distribution of this pathway that can reversibly methylate an important regulator of plant growth, development, and environmental response. Please note: Neither MeIAA nor MeIAA methylesterase activity have been experimentally verified in Populus trichocarpa or Picea glauca even though both have active IAA methyltransferases [PMID 17499822, 19369216]. However, it seems likely that the back reaction occurs. Notably, Populus trichocarpa and other Picea species do have predicted proteins with high similarity to the MeIAA methylesterase from Arabidopsis.

Reactions in order:
1. S-adenosyl-L-methionine + (indol-3-yl)acetate => methyl (indol-3-yl)acetate + S-adenosyl-L-homocysteine (EC 2.1.1.278; RXN-9825)
   enzyme: indole-3-acetate carboxyl methyltransferase, encoded by Anaoc.0020s0764, Anaoc.0020s0765, Anaoc.0001s2527
   follows step 2
2. methyl (indol-3-yl)acetate + H2O => (indol-3-yl)acetate + methanol (EC 3.1.1.1; RXN0A-10711)
   enzyme: carboxylesterase, encoded by Anaoc.0652s0004, Anaoc.0010s0418, Anaoc.0010s0420, Anaoc.0005s2157, Anaoc.0005s1924, Anaoc.1597s0001, Anaoc.1597s0002, Anaoc.0014s0317, Anaoc.0014s0863, Anaoc.0009s1435, Anaoc.0007s0408, Anaoc.1072s0003, Anaoc.0008s0987, Anaoc.0007s0410, Anaoc.0017s0678, Anaoc.0009s0478, Anaoc.0007s0407, Anaoc.0734s0003, Anaoc.0734s0004, Anaoc.0734s0005, Anaoc.0734s0006, Anaoc.0734s0008, Anaoc.0734s0009, Anaoc.0734s0010, Anaoc.0734s0011, Anaoc.0734s0012, Anaoc.0734s0014, Anaoc.0734s0015, Anaoc.0734s0016, Anaoc.0008s0483, Anaoc.0007s0409, Anaoc.0007s0411, Anaoc.0012s0750, Anaoc.0003s1412, Anaoc.0003s1418, Anaoc.1101s0004, Anaoc.0003s0319, Anaoc.0003s1411, Anaoc.0012s0749, Anaoc.0012s0027, Anaoc.0003s1423, Anaoc.0003s1413, Anaoc.0003s1415, Anaoc.0003s1419, Anaoc.0003s1421, Anaoc.0003s1424, Anaoc.0002s1509, Anaoc.0003s0307, Anaoc.0003s0610, Anaoc.0003s1416, Anaoc.0003s1410, Anaoc.0003s1417, Anaoc.0907s0005, Anaoc.0008s0484, Anaoc.0003s1414, Anaoc.0003s1422, Anaoc.0004s0945, Anaoc.0001s1348, Anaoc.0002s2112, Anaoc.0006s1899, Anaoc.0006s0443, Anaoc.0011s0506, Anaoc.0004s1915, Anaoc.0006s1379, Anaoc.0004s0116, Anaoc.0036s0038, Anaoc.0036s0039, Anaoc.1683s0001, Anaoc.0001s1706, Anaoc.0001s1940, Anaoc.0071s0001, Anaoc.0071s0002, Anaoc.0775s0009, Anaoc.0004s0948, Anaoc.0001s1143, Anaoc.0019s0682, Anaoc.0984s0002, Anaoc.0018s0912, Anaoc.0019s0228, Anaoc.0018s0322, Anaoc.0018s0777, Anaoc.0011s1232, Anaoc.0011s0507, Anaoc.0004s0946, Anaoc.0011s1088, Anaoc.0701s0015, Anaoc.1451s0003, Anaoc.0004s0944, Anaoc.0016s1435, Anaoc.0011s1234, Anaoc.0010s0423, Anaoc.0013s0019, Anaoc.0004s1916, Anaoc.0004s0947, Anaoc.0016s1370, Anaoc.0010s1510, Anaoc.0010s0256, Anaoc.0010s0415, Anaoc.0013s0222, Anaoc.0015s0806, Anaoc.0010s0417, Anaoc.0015s0807, Anaoc.0010s0419, Anaoc.0009s0062, Anaoc.0010s0416, Anaoc.0010s0422, Anaoc.0005s0533, Anaoc.0010s1347
   enzyme: Carboxylesterase, encoded by Anaoc.0009s1392, Anaoc.0010s1593, Anaoc.0017s0339, Anaoc.0017s0338, Anaoc.0017s0343, Anaoc.0017s0340, Anaoc.0017s0341, Anaoc.0001s0886, Anaoc.0011s0969, Anaoc.0001s0900, Anaoc.0830s0005, Anaoc.0595s0003, Anaoc.0018s0885, Anaoc.0001s0885, Anaoc.0011s1293, Anaoc.0016s0930

Genes (127): Anaoc.0020s0764, Anaoc.0020s0765, Anaoc.0001s2527, Anaoc.0652s0004, Anaoc.0010s0418, Anaoc.0010s0420, Anaoc.0009s1392, Anaoc.0005s2157, Anaoc.0010s1593, Anaoc.0005s1924, Anaoc.1597s0001, Anaoc.1597s0002, Anaoc.0014s0317, Anaoc.0014s0863, Anaoc.0009s1435, Anaoc.0007s0408, Anaoc.1072s0003, Anaoc.0017s0339, Anaoc.0008s0987, Anaoc.0017s0338, Anaoc.0017s0343, Anaoc.0007s0410, Anaoc.0017s0678, Anaoc.0017s0340, Anaoc.0009s0478, Anaoc.0017s0341, Anaoc.0007s0407, Anaoc.0734s0003, Anaoc.0734s0004, Anaoc.0734s0005, Anaoc.0734s0006, Anaoc.0734s0008, Anaoc.0734s0009, Anaoc.0734s0010, Anaoc.0734s0011, Anaoc.0734s0012, Anaoc.0734s0014, Anaoc.0734s0015, Anaoc.0734s0016, Anaoc.0008s0483, Anaoc.0007s0409, Anaoc.0007s0411, Anaoc.0012s0750, Anaoc.0003s1412, Anaoc.0003s1418, Anaoc.1101s0004, Anaoc.0003s0319, Anaoc.0003s1411, Anaoc.0012s0749, Anaoc.0012s0027, Anaoc.0003s1423, Anaoc.0001s0886, Anaoc.0003s1413, Anaoc.0003s1415, Anaoc.0003s1419, Anaoc.0003s1421, Anaoc.0003s1424, Anaoc.0002s1509, Anaoc.0003s0307, Anaoc.0003s0610, Anaoc.0003s1416, Anaoc.0003s1410, Anaoc.0003s1417, Anaoc.0907s0005, Anaoc.0008s0484, Anaoc.0003s1414, Anaoc.0003s1422, Anaoc.0004s0945, Anaoc.0001s1348, Anaoc.0002s2112, Anaoc.0006s1899, Anaoc.0006s0443, Anaoc.0011s0506, Anaoc.0011s0969, Anaoc.0004s1915, Anaoc.0006s1379, Anaoc.0001s0900, Anaoc.0004s0116, Anaoc.0036s0038, Anaoc.0036s0039, Anaoc.1683s0001, Anaoc.0001s1706, Anaoc.0001s1940, Anaoc.0071s0001, Anaoc.0071s0002, Anaoc.0775s0009, Anaoc.0830s0005, Anaoc.0004s0948, Anaoc.0001s1143, Anaoc.0595s0003, Anaoc.0019s0682, Anaoc.0984s0002, Anaoc.0018s0912, Anaoc.0019s0228, Anaoc.0018s0885, Anaoc.0018s0322, Anaoc.0018s0777, Anaoc.0011s1232, Anaoc.0001s0885, Anaoc.0011s0507, Anaoc.0004s0946, Anaoc.0011s1088, Anaoc.0011s1293, Anaoc.0701s0015, Anaoc.1451s0003, Anaoc.0004s0944, Anaoc.0016s1435, Anaoc.0011s1234, Anaoc.0010s0423, Anaoc.0013s0019, Anaoc.0004s1916, Anaoc.0004s0947, Anaoc.0016s1370, Anaoc.0010s1510, Anaoc.0010s0256, Anaoc.0010s0415, Anaoc.0016s0930, Anaoc.0013s0222, Anaoc.0015s0806, Anaoc.0010s0417, Anaoc.0015s0807, Anaoc.0010s0419, Anaoc.0009s0062, Anaoc.0010s0416, Anaoc.0010s0422, Anaoc.0005s0533, Anaoc.0010s1347
